Fanconi anemia pathway - Lepisosteus oculatus (spotted gar)
KEGG pathway loc03460
Organism: Lepisosteus oculatus (spotted gar) (Eukaryotes > Animals > Fishes > other Actinopterygii)
Derived from the reference map by orthology, which does not show that the pathway is active here.
Class: Genetic Information Processing > Replication and repair

The Fanconi anemia pathway is required for the efficient repair of damaged DNA, especially interstrand cross-links (ICLs). DNA ICL is directly recognized by FANCM and associated proteins, that recruit the FA core complex. The FA core complex monoubiquitinates FANCD2 and FANCI. The monoubiquitinated FANCD2/FANCI becomes an active form and interacts with a series of DNA repair proteins and facilitates downstream repair pathways. Fanconi anemia is caused by mutations in one of at least 13 FA genes and is characterized by congenital growth abnormalities, bone marrow failure and cancer predisposition.

[Interactions and regulation (reference wiring, genes placed by orthology)]
- The complex of atrip + atr phosphorylates fancm, fancg and fanci.
- fancm binds faap24 and cenps/cenpx.
- faap24 binds telo2.
- telo2 activates atr.
- atr phosphorylates si:busm1-163l24.4.
- The complex of usp1 + wdr48a inhibits fancl.
- The complex of fancm + fancg + fancl + faap100 + fancb + ube2t + cenps/cenpx + fancc + faap24 + hes4/hes1 + fance ubiquitinates fanci and fancd2.
- fancd2 activates brca2 and fan1.
- brca2 activates rad51.
- fan1 activates the complex of mlh1 + pms2.
- The complex of blm + rmi1 + rmi2 + top3a/top3b binds fancm and rpa1/rpa2/rpa3.
- brip1 binds brca2.
- brip1 activates the complex of mlh1 + pms2.
- brca2 activates rad51c.

[Genes]
- rev3l (102693934): LOW QUALITY PROTEIN: DNA polymerase zeta catalytic subunit [K02350; EC 2.7.7.7]
- top3a (102687093): DNA topoisomerase 3-alpha [K03165; EC 5.6.2.1]
- top3b (102691766): DNA topoisomerase 3-beta-1 [K03165; EC 5.6.2.1]
- polh (102688532): DNA polymerase eta [K03509; EC 2.7.7.7]
- poli (102690378): DNA polymerase iota isoform X1 [K03510; EC 2.7.7.7]
- polk (102696693): DNA polymerase kappa isoform X1 [K03511; EC 2.7.7.7]
- rev1 (102683342): DNA repair protein REV1 [K03515; EC 2.7.7.-]
- rad51 (102690199): DNA repair protein RAD51 homolog 1 [K04482]
- hes4 (102692315): transcription factor HES-4 [K06054]
- hes1 (102697906): transcription factor HES-1 [K06054]
- atr (102697569): serine/threonine-protein kinase ATR isoform X1 [K06640; EC 2.7.11.1]
- rpa1 (102691169): replication protein A 70 kDa DNA-binding subunit [K07466]
- mlh1 (102682788): DNA mismatch repair protein Mlh1 isoform X1 [K08734]
- brca2 (102688640): breast cancer type 2 susceptibility protein [K08775]
- mus81 (102696939): crossover junction endonuclease MUS81 isoform X4 [K08991; EC 3.1.22.-]
- slx4 (102696139): structure-specific endonuclease subunit SLX4 isoform X1 [K10484]
- si:busm1-163l24.4 (102698102): breast cancer type 1 susceptibility protein isoform X1 [K10605; EC 2.3.2.27]
- fancl (102690149): E3 ubiquitin-protein ligase FANCL [K10606; EC 2.3.2.27]
- rpa2 (102685858): replication protein A 32 kDa subunit [K10739]
- rpa3 (102697111): replication protein A 14 kDa subunit [K10740]
- ercc4 (102691354): DNA repair endonuclease XPF isoform X2 [K10848; EC 3.1.-.-]
- ercc1 (102698446): DNA excision repair protein ERCC-1 [K10849]
- pms2 (102691698): mismatch repair endonuclease PMS2 [K10858]
- rad51c (102696220): DNA repair protein RAD51 homolog 3 isoform X1 [K10870]
- eme1 (102687703): crossover junction endonuclease EME1 [K10882; EC 3.1.22.-]
- fancb (102686285): Fanconi anemia group B protein isoform X1 [K10889]
- fancc (107079940): Fanconi anemia group C protein [K10890]
- fancd2 (102696899): Fanconi anemia group D2 protein [K10891]
- fance (102692453): Fanconi anemia group E protein [K10892]
- fancg (102684977): Fanconi anemia group G protein isoform X1 [K10894]
- fanci (102694081): Fanconi anemia group I protein [K10895]
- fancm (102694611): Fanconi anemia group M protein [K10896]
- faap24 (102690711): Fanconi anemia core complex-associated protein 24 [K10898]
- blm (102686201): Bloom syndrome protein isoform X1 [K10901; EC 5.6.2.4]
- atrip (102688240): ATR-interacting protein [K10905]
- rmi1 (102683295): recQ-mediated genome instability protein 1 [K10990]
- faap100 (102690482): Fanconi anemia core complex-associated protein 100 [K10993]
- telo2 (102687448): telomere length regulation protein TEL2 homolog [K11137]
- cenps (102694056): centromere protein S [K11511]
- usp1 (102693233): ubiquitin carboxyl-terminal hydrolase 1 [K11832; EC 3.4.19.12]
- ube2t (102694341): ubiquitin-conjugating enzyme E2 T isoform X1 [K13960; EC 2.3.2.23]
- slx1b (102696624): structure-specific endonuclease subunit slx1-like [K15078; EC 3.6.1.-]
- cenpx (102688254): centromere protein X [K15360]
- wdr48a (102683254): WD repeat-containing protein 48 [K15361]
- brip1 (102684622): LOW QUALITY PROTEIN: Fanconi anemia group J protein [K15362; EC 5.6.2.3]
- fan1 (102685593): fanconi-associated nuclease 1 [K15363; EC 3.1.21.-, 3.1.4.1]
- rmi2 (102682857): recQ-mediated genome instability protein 2 [K15365]
- poln (107077002): DNA polymerase nu-like isoform X1 [K16618; EC 2.7.7.7]
